# Glycerophospholipid metabolism - Aeromonas dhakensis
KEGG pathway adh00564
Organism: Aeromonas dhakensis (Prokaryotes > Bacteria > other Gammaproteobacteria > Aeromonas)
Derived from the reference map by orthology, which does not show that the pathway is active here.
Class: Metabolism > Lipid metabolism

[Phosphatidylethanolamine (PE) biosynthesis, PA => PS => PE (module M00093, complete in this genome)]
1. Phosphatidate => CDP-diacylglycerol. CTP + Phosphatidate <=> Diphosphate + CDP-diacylglycerol (R01799, EC 2.7.7.41). Catalysed by phosphatidate cytidylyltransferase: CK627_20245.
2. CDP-diacylglycerol => Phosphatidylserine. CDP-diacylglycerol + L-Serine <=> CMP + Phosphatidylserine (R01800, EC 2.7.8.8). Catalysed by CDP-diacylglycerol---serine O-phosphatidyltransferase: pssA (CK627_05215).
3. Phosphatidylserine => Phosphatidylethanolamine. Phosphatidylserine <=> Phosphatidylethanolamine + CO2 (R02055, EC 4.1.1.65). Catalysed by phosphatidylserine decarboxylase: CK627_02675, psd (CK627_08450).

[Further reactions]
* 1,2-Diacyl-sn-glycerol => Phosphatidate. ATP + 1,2-Diacyl-sn-glycerol <=> ADP + Phosphatidate (R02240, EC 2.7.1.107). Catalysed by diacylglycerol kinase (ATP): CK627_12155.
* sn-Glycero-3-phosphocholine => sn-Glycerol 3-phosphate + Choline. sn-Glycero-3-phosphocholine + H2O <=> Choline + sn-Glycerol 3-phosphate (R01030, EC 3.1.4.46). Catalysed by glycerophosphoryl diester phosphodiesterase: CK627_09700, CK627_17750.
* sn-Glycerol 3-phosphate <=> Glycerone phosphate. sn-Glycerol 3-phosphate + NAD+ <=> Glycerone phosphate + NADH + H+ (R00842, EC 1.1.1.94). Catalysed by glycerol-3-phosphate dehydrogenase (NAD(P)+): CK627_05270.
* 1-Acyl-sn-glycerol 3-phosphate => Phosphatidate. Phosphatidate + CoA <=> 1-Acyl-sn-glycerol 3-phosphate + Acyl-CoA (R02241, EC 2.3.1.51). Catalysed by 1-acyl-sn-glycerol-3-phosphate acyltransferase: CK627_00920.
* sn-Glycerol 3-phosphate <=> Glycerone phosphate. sn-Glycerol 3-phosphate + NADP+ <=> Glycerone phosphate + NADPH + H+ (R00844, EC 1.1.1.94). Catalysed by glycerol-3-phosphate dehydrogenase (NAD(P)+): CK627_05270.
* sn-Glycerol 3-phosphate <=> Glycerone phosphate. sn-Glycerol 3-phosphate + FAD <=> Glycerone phosphate + FADH2 (R00848, EC 1.1.5.3). Catalysed by glycerol-3-phosphate dehydrogenase: CK627_16180, CK627_17755; glycerol-3-phosphate dehydrogenase subunit B: CK627_16185; glycerol-3-phosphate dehydrogenase subunit C: glpC (CK627_16190).
* sn-Glycerol 3-phosphate => 1-Acyl-sn-glycerol 3-phosphate. sn-Glycerol 3-phosphate + Acyl-CoA <=> 1-Acyl-sn-glycerol 3-phosphate + CoA (R00851, EC 2.3.1.15). Catalysed by glycerol-3-phosphate O-acyltransferase: CK627_04670.
* sn-Glycerol 3-phosphate => 1-Acyl-sn-glycerol 3-phosphate. Acyl phosphate + sn-Glycerol 3-phosphate <=> 1-Acyl-sn-glycerol 3-phosphate + Orthophosphate (R12241, EC 2.3.1.275). Catalysed by acyl phosphate:glycerol-3-phosphate acyltransferase: CK627_01470.
* sn-Glycero-3-phosphoethanolamine => Ethanolamine + sn-Glycerol 3-phosphate. sn-Glycero-3-phosphoethanolamine + H2O <=> Ethanolamine + sn-Glycerol 3-phosphate (R01470, EC 3.1.4.46). Catalysed by glycerophosphoryl diester phosphodiesterase: CK627_09700, CK627_17750.
* CDP-diacylglycerol => Phosphatidylglycerophosphate. CDP-diacylglycerol + sn-Glycerol 3-phosphate <=> CMP + Phosphatidylglycerophosphate (R01801, EC 2.7.8.5). Catalysed by CDP-diacylglycerol---glycerol-3-phosphate 3-phosphatidyltransferase: pgsA (CK627_11945).
* Phosphatidylglycerophosphate => Phosphatidylglycerol. Phosphatidylglycerophosphate + H2O <=> Phosphatidylglycerol + Orthophosphate (R02029, EC 3.1.3.27). Catalysed by phosphatidylglycerophosphatase A: CK627_09120; phosphatidylglycerophosphatase B: CK627_12415.
* Phosphatidylglycerol => Cardiolipin. 2 Phosphatidylglycerol <=> Cardiolipin + Glycerol (R07390, EC 2.7.8.-). Catalysed by cardiolipin synthase A/B: cls (CK627_19610).
* Phosphatidylglycerol => Cardiolipin. Phosphatidylglycerol + Phosphatidylethanolamine <=> Cardiolipin + Ethanolamine (R11062, EC 2.7.8.-). Catalysed by cardiolipin synthase C: CK627_05625.

[Other genes on the map]
* CK627_03730: lysophospholipase [K01048; EC 3.1.1.5]

[Modules complete in this genome]
* Phosphatidylethanolamine (PE) biosynthesis, PA => PS => PE (M00093)
